Organism: Oryctes borbonicus. Proteins placed by automatic annotation (unreviewed entries).

Sub-pathway: S-adenosylmethioninamine from S-adenosyl-L-methionine
Step 1 of 1: adenosylmethionine decarboxylase (EC 4.1.1.50). Genes: AMK59_5835 (A0A0T6B3E6)
  S-adenosyl-L-methionine + H(+) = S-adenosyl 3-(methylsulfanyl)propylamine + CO2 [RHEA:15981]

Pathway: S-adenosylmethioninamine biosynthesis (amine and polyamine biosynthesis) in Oryctes borbonicus.
